A KEGG organism pathway
Organism: Francisella uliginis (Prokaryotes > Bacteria > other Gammaproteobacteria > Francisella)
Projected from a reference pathway through KEGG orthologs, so not all of it need apply to this organism.

Reaction sequence 1:
1) Phosphoenolpyruvate + D-Erythrose 4-phosphate => 2-Dehydro-3-deoxy-D-arabino-heptonate 7-phosphate. Phosphoenolpyruvate + D-Erythrose 4-phosphate + H2O <=> 2-Dehydro-3-deoxy-D-arabino-heptonate 7-phosphate + Orthophosphate (R01826, EC 2.5.1.54). Catalysed by 3-deoxy-7-phosphoheptulonate synthase: F7310_05855.
2) 2-Dehydro-3-deoxy-D-arabino-heptonate 7-phosphate => 3-Dehydroquinate. 2-Dehydro-3-deoxy-D-arabino-heptonate 7-phosphate <=> 3-Dehydroquinate + Orthophosphate (R03083, EC 4.2.3.4). Catalysed by 3-dehydroquinate synthase: F7310_05550.
3) 3-Dehydroquinate <=> 3-Dehydroshikimate. 3-Dehydroquinate <=> 3-Dehydroshikimate + H2O (R03084, EC 4.2.1.10). Catalysed by 3-dehydroquinate dehydratase II: F7310_02980.
4) 3-Dehydroshikimate <=> Shikimate. Shikimate + NADP+ <=> 3-Dehydroshikimate + NADPH + H+ (R02413, EC 1.1.1.25). Catalysed by shikimate dehydrogenase: F7310_00355.
5) Shikimate => Shikimate 3-phosphate. ATP + Shikimate <=> ADP + Shikimate 3-phosphate (R02412, EC 2.7.1.71). Catalysed by shikimate kinase: F7310_05555.
6) Shikimate 3-phosphate <=> 5-O-(1-Carboxyvinyl)-3-phosphoshikimate. Phosphoenolpyruvate + Shikimate 3-phosphate <=> Orthophosphate + 5-O-(1-Carboxyvinyl)-3-phosphoshikimate (R03460, EC 2.5.1.19). Catalysed by 3-phosphoshikimate 1-carboxyvinyltransferase: F7310_03975.
7) 5-O-(1-Carboxyvinyl)-3-phosphoshikimate => Chorismate. 5-O-(1-Carboxyvinyl)-3-phosphoshikimate <=> Chorismate + Orthophosphate (R01714, EC 4.2.3.5). Catalysed by chorismate synthase: F7310_02170.

Reaction sequence 2:
1) Chorismate => Anthranilate. Chorismate + Ammonia <=> Anthranilate + Pyruvate + H2O (R00985, EC 4.1.3.27). Catalysed by anthranilate synthase component I: F7310_10290; anthranilate synthase component II: F7310_05110, F7310_10285. Alternatively: Chorismate + L-Glutamine <=> Anthranilate + Pyruvate + L-Glutamate (R00986, EC 4.1.3.27). Catalysed by anthranilate synthase component I: F7310_10290; anthranilate synthase component II: F7310_05110, F7310_10285.
2) Anthranilate <=> N-(5-Phospho-D-ribosyl)anthranilate. N-(5-Phospho-D-ribosyl)anthranilate + Diphosphate <=> Anthranilate + 5-Phospho-alpha-D-ribose 1-diphosphate (R01073, EC 2.4.2.18). Catalysed by anthranilate phosphoribosyltransferase: F7310_10280.
3) N-(5-Phospho-D-ribosyl)anthranilate <=> 1-(2-Carboxyphenylamino)-1-deoxy-D-ribulose 5-phosphate (R03509, EC 5.3.1.24). Catalysed by indole-3-glycerol phosphate synthase / phosphoribosylanthranilate isomerase: F7310_10265.
4) 1-(2-Carboxyphenylamino)-1-deoxy-D-ribulose 5-phosphate <=> Indoleglycerol phosphate. 1-(2-Carboxyphenylamino)-1-deoxy-D-ribulose 5-phosphate <=> Indoleglycerol phosphate + CO2 + H2O (R03508, EC 4.1.1.48). Catalysed by indole-3-glycerol phosphate synthase / phosphoribosylanthranilate isomerase: F7310_10265.
5) Indoleglycerol phosphate <=> L-Tryptophan. L-Serine + Indoleglycerol phosphate <=> L-Tryptophan + D-Glyceraldehyde 3-phosphate + H2O (R02722, EC 4.2.1.20). Catalysed by tryptophan synthase alpha chain: F7310_09910; tryptophan synthase beta chain: F7310_09905.

Reaction sequence 3:
1) Chorismate <=> Prephenate (R01715, EC 5.4.99.5). Catalysed by chorismate mutase: F7310_01960.
2) Prephenate => Phenylpyruvate. Prephenate <=> Phenylpyruvate + H2O + CO2 (R01373, EC 4.2.1.51, 4.2.1.91). Catalysed by cyclohexadienyl dehydratase: F7310_00985; prephenate dehydratase: F7310_03800.
3) Phenylpyruvate <=> L-Phenylalanine. L-Phenylalanine + 2-Oxoglutarate <=> Phenylpyruvate + L-Glutamate (R00694, EC 2.6.1.1, 2.6.1.9). Catalysed by aspartate aminotransferase: F7310_05610, F7310_02210; histidinol-phosphate aminotransferase: F7310_06410.

Reaction sequence 4:
1) Chorismate <=> Prephenate. Reaction R01715 (F7310_01960), as in step 1 of reaction sequence 3.
2) Prephenate <=> 3-(4-Hydroxyphenyl)pyruvate. Prephenate + NAD+ <=> 3-(4-Hydroxyphenyl)pyruvate + CO2 + NADH + H+ (R01728, EC 1.3.1.12). Catalysed by prephenate dehydrogenase: F7310_00225.
3) 3-(4-Hydroxyphenyl)pyruvate <=> L-Tyrosine. L-Tyrosine + 2-Oxoglutarate <=> 3-(4-Hydroxyphenyl)pyruvate + L-Glutamate (R00734, EC 2.6.1.1, 2.6.1.9). Catalysed by aspartate aminotransferase: F7310_05610, F7310_02210; histidinol-phosphate aminotransferase: F7310_06410.

Further reactions:
  L-Arogenate => L-Phenylalanine. L-Arogenate <=> L-Phenylalanine + H2O + CO2 (R00691, EC 4.2.1.51, 4.2.1.91). Catalysed by cyclohexadienyl dehydratase: F7310_00985; prephenate dehydratase: F7310_03800.
  Indoleglycerol phosphate <=> Indole. Indoleglycerol phosphate <=> Indole + D-Glyceraldehyde 3-phosphate (R02340, EC 4.2.1.20). Catalysed by tryptophan synthase alpha chain: F7310_09910; tryptophan synthase beta chain: F7310_09905.
  Indole => L-Tryptophan. L-Serine + Indole <=> L-Tryptophan + H2O (R00674, EC 4.2.1.20). Catalysed by tryptophan synthase alpha chain: F7310_09910; tryptophan synthase beta chain: F7310_09905.

The pathway described above: Phenylalanine, tyrosine and tryptophan biosynthesis - Francisella uliginis
KEGG pathway frx00400
Class: Metabolism > Amino acid metabolism

Modules complete in this genome:
  Shikimate pathway, phosphoenolpyruvate + erythrose-4P => chorismate (M00022)
  Tryptophan biosynthesis, chorismate => tryptophan (M00023)
